1-deoxy-D-xylulose 5-phosphate biosynthesis in Izhakiella capsodis

Class: Metabolic intermediate biosynthesis. Proteins placed by automatic annotation (unreviewed entries).

Sub-pathway: 1-deoxy-D-xylulose 5-phosphate from D-glyceraldehyde 3-phosphate and pyruvate
Step 1 of 1: 1-deoxy-D-xylulose-5-phosphate synthase (EC 2.2.1.7). Genes: dxs (SAMN05216516_106121, A0A1I4YIZ2)
  D-glyceraldehyde 3-phosphate + pyruvate + H(+) = 1-deoxy-D-xylulose 5-phosphate + CO2 [RHEA:12605]
